A KEGG organism pathway
Organism: Geoalkalibacter subterraneus (Prokaryotes > Bacteria > Thermodesulfobacteriota > Geoalkalibacter)
The steps and any description are KEGG's general ones. This genome's genes are matched to them by orthology.

[Reaction sequence 1 (genes listed for only part of it)]
Step 1: Chorismate => 3-[(1-Carboxyvinyl)oxy]benzoate. Chorismate <=> 3-[(1-Carboxyvinyl)oxy]benzoate + H2O (R10666, EC 4.2.1.151). Catalysed by chorismate dehydratase: GSUB_05125.
Step 2: 3-[(1-Carboxyvinyl)oxy]benzoate => 6-Amino-6-deoxyfutalosine. S-Adenosyl-L-methionine + 3-[(1-Carboxyvinyl)oxy]benzoate + H2O <=> 6-Amino-6-deoxyfutalosine + L-Methionine + HCO3- (R10667, EC 2.5.1.120). Catalysed by aminodeoxyfutalosine synthase: GSUB_15775.
Step 3: 6-Amino-6-deoxyfutalosine => Dehypoxanthine futalosine. Reaction R10668. No gene is listed for this step.
Step 4: Dehypoxanthine futalosine => Cyclic dehypoxanthine futalosine. Dehypoxanthine futalosine + S-Adenosyl-L-methionine <=> Cyclic dehypoxanthine futalosine + 5'-Deoxyadenosine + L-Methionine (R08588, EC 1.21.98.1). Catalysed by cyclic dehypoxanthinyl futalosine synthase: GSUB_00800.
Step 5: Cyclic dehypoxanthine futalosine => 1,4-Dihydroxy-6-naphthoate. Cyclic dehypoxanthine futalosine <=> 1,4-Dihydroxy-6-naphthoate + Glycerone (R08589, EC 4.1.99.29). Catalysed by 5,8-dihydroxy-2-naphthoate synthase: GSUB_15920.

[Further reactions]
- 4-Hydroxybenzoate + all-trans-Polyprenyl diphosphate => 4-Hydroxy-3-polyprenylbenzoate. all-trans-Polyprenyl diphosphate + 4-Hydroxybenzoate <=> 4-Hydroxy-3-polyprenylbenzoate + Diphosphate (R05000, EC 2.5.1.39). Catalysed by 4-hydroxybenzoate polyprenyltransferase: GSUB_00730.
- 2-Methoxy-6-all-trans-polyprenyl-1,4-benzoquinol => 5-Methoxy-2-methyl-3-(all-trans-polyprenyl)benzene-1,4-diol. S-Adenosyl-L-methionine + 2-Methoxy-6-all-trans-polyprenyl-1,4-benzoquinol <=> S-Adenosyl-L-homocysteine + 5-Methoxy-2-methyl-3-(all-trans-polyprenyl)benzene-1,4-diol (R09737, EC 2.1.1.201). Catalysed by demethylmenaquinone methyltransferase / 2-methoxy-6-polyprenyl-1,4-benzoquinol methylase: GSUB_12260.
- Demethylmenaquinol => Menaquinol. Demethylmenaquinol + S-Adenosyl-L-methionine <=> Menaquinol + S-Adenosyl-L-homocysteine (R09736, EC 2.1.1.163). Catalysed by demethylmenaquinone methyltransferase / 2-methoxy-6-polyprenyl-1,4-benzoquinol methylase: GSUB_12260.
- 4-Hydroxy-3-polyprenylbenzoate => 2-Polyprenylphenol. 2-Polyprenylphenol + CO2 <=> 4-Hydroxy-3-polyprenylbenzoate (R04985, EC 4.1.1.98). Catalysed by 4-hydroxy-3-polyprenylbenzoate decarboxylase: GSUB_00530, GSUB_00725; flavin prenyltransferase: GSUB_00735.
- Phylloquinone => Phylloquinol. Phylloquinone + NADH + H+ <=> Phylloquinol + NAD+ (R03816, EC 1.6.5.2). Catalysed by NAD(P)H dehydrogenase (quinone): GSUB_04200, GSUB_09460.
- Menaquinone => Menaquinol. Menaquinone + H+ + NADH <=> Menaquinol + NAD+ (R02964, EC 1.6.5.2). Catalysed by NAD(P)H dehydrogenase (quinone): GSUB_04200, GSUB_09460.
- 2-Polyprenyl-6-methoxy-1,4-benzoquinone + S-Adenosyl-L-methionine <=> 2-Polyprenyl-3-methyl-6-methoxy-1,4-benzoquinone + S-Adenosyl-L-homocysteine (R08774). Catalysed by demethylmenaquinone methyltransferase / 2-methoxy-6-polyprenyl-1,4-benzoquinol methylase: GSUB_12260.

The pathway described above: Ubiquinone and other terpenoid-quinone biosynthesis - Geoalkalibacter subterraneus
KEGG pathway gsb00130
Class: Metabolism > Metabolism of cofactors and vitamins
